Organism: Anabarilius grahami. Proteins placed by automatic annotation (unreviewed entries).

Member: leukotriene-A4 hydrolase (EC 3.3.2.6). Genes: DPX16_12843 (A0A3N0XEQ7)
  leukotriene A4 + H2O = leukotriene B4 [RHEA:22324]

Pathway: leukotriene B4 biosynthesis (lipid metabolism) in Anabarilius grahami.
